Guanine degradation in Liquorilactobacillus cacaonum DSM 21116

Class: Purine metabolism. Proteins placed by automatic annotation (unreviewed entries).

Sub-pathway: xanthine from guanine
Step 1 of 1: guanine deaminase (EC 3.5.4.3). Genes: FC80_GL000137 (A0A0R2CKS3)
  guanine + H2O + H(+) = xanthine + NH4(+) [RHEA:14665]
